A KEGG organism pathway
Organism: Agrobacterium sp. 33MFTa1.1 (Prokaryotes > Bacteria > Alphaproteobacteria > Agrobacterium)
Genes are placed on KEGG's reference pathway by orthology. The organism may not use every step.

Reactions:
* 3-Dehydrosphinganine => Sphinganine. Sphinganine + NADP+ <=> 3-Dehydrosphinganine + NADPH + H+ (R02978, EC 1.1.1.102). Catalysed by 3-dehydrosphinganine reductase: EYD00_21920.
* N-Acylsphingosine => Glucosylceramide. UDP-glucose + N-Acylsphingosine <=> UDP + Glucosylceramide (R01497, EC 2.4.1.80). Catalysed by ceramide glucosyltransferase: EYD00_07100.
* Digalactosylceramide => Galactosylceramide. Digalactosylceramide + H2O <=> Galactosylceramide + D-Galactose (R04019, EC 3.2.1.22). Catalysed by alpha-galactosidase: EYD00_22520, EYD00_22545.
* Gangliotriaosylceramide-II3 sulfate => Lactosylceramide sulfate. Gangliotriaosylceramide-II3 sulfate + H2O <=> Lactosylceramide sulfate + N-Acetyl-D-galactosamine (R12963, EC 3.2.1.52). Catalysed by hexosaminidase: EYD00_11065.
* Globoside => alpha-D-Galactosyl-(1->4)-beta-D-galactosyl-(1->4)-beta-D-glucosyl-(1<->1)-ceramide. alpha-D-Galactosyl-(1->4)-beta-D-galactosyl-(1->4)-beta-D-glucosyl-(1<->1)-ceramide + N-Acetyl-D-galactosamine <=> Globoside + H2O (R04184, EC 3.2.1.52). Catalysed by hexosaminidase: EYD00_11065.
* alpha-D-Galactosyl-(1->4)-beta-D-galactosyl-(1->4)-beta-D-glucosyl-(1<->1)-ceramide => Lactosylceramide. alpha-D-Galactosyl-(1->4)-beta-D-galactosyl-(1->4)-beta-D-glucosyl-(1<->1)-ceramide + H2O <=> D-Galactose + Lactosylceramide (R03618, EC 3.2.1.22). Catalysed by alpha-galactosidase: EYD00_22520, EYD00_22545.
* N-Acetyl-D-galactosaminyl-(N-acetylneuraminyl)-D-galactosyl-D-glucosylceramide => GM3. N-Acetyl-D-galactosaminyl-(N-acetylneuraminyl)-D-galactosyl-D-glucosylceramide + H2O <=> GM3 + N-Acetyl-D-galactosamine (R04586, EC 3.2.1.52). Catalysed by hexosaminidase: EYD00_11065.
* GA2 => Lactosylceramide. GA2 + H2O <=> Lactosylceramide + N-Acetyl-D-galactosamine (R03492, EC 3.2.1.52). Catalysed by hexosaminidase: EYD00_11065.

Compounds on the reference map, across all species:
L-Serine; Palmitoyl-CoA; N-Acylsphingosine; Sphingosine; Ethanolamine phosphate; Sphingomyelin; Sphinganine; Sphinganine 1-phosphate; Glucosylceramide; Lactosylceramide; Psychosine; Galactosylceramide; 3-Dehydrosphinganine; Ceramide 1-phosphate; D-Glucosylsphingosine; Globoside; Lactosylceramide sulfate; Sphingosyl-phosphocholine; GM3; alpha-D-Galactosyl-(1->4)-beta-D-galactosyl-(1->4)-beta-D-glucosyl-(1<->1)-ceramide; N-Acetyl-D-galactosaminyl-(N-acetylneuraminyl)-D-galactosyl-D-glucosylceramide; D-Galactosyl-N-acetyl-D-galactosaminyl-(N-acetylneuraminyl)-D-galactosyl-D-glucosylceramide; Ceramide 2-aminoethylphosphonate; Ceramide phosphoethanolamine; Sphingosine 1-phosphate; Sulfatide; Digalactosylceramide; Digalactosylceramide sulfate; GM4; GA2; GA1; Dihydroceramide; Phytosphingosine; Phytoceramide; Gangliotriaosylceramide-II3 sulfate

The pathway described above: Sphingolipid metabolism - Agrobacterium sp. 33MFTa1.1
KEGG pathway agt00600
Class: Metabolism > Lipid metabolism

Related pathways:
* Glycine, serine and threonine metabolism
